Organism: Thermosporothrix hazakensis. Proteins placed by automatic annotation (unreviewed entries).

Sub-pathway: (S)-tetrahydrodipicolinate from L-aspartate
Step 1 of 4: aspartate kinase (EC 2.7.2.4). Genes: EI42_00834 (A0A326UF43)
  L-aspartate + ATP = 4-phospho-L-aspartate + ADP [RHEA:23776]

Sub-pathway: L-lysine from DL-2,6-diaminopimelate
Step 1 of 1: diaminopimelate decarboxylase (EC 4.1.1.20). Genes: lysA (EI42_00257, A0A326UC66)
  meso-2,6-diaminopimelate + H(+) = L-lysine + CO2 [RHEA:15101]

Pathway: L-lysine biosynthesis via DAP pathway (amino-acid biosynthesis) in Thermosporothrix hazakensis.
